Organism: Kaustia mangrovi R1DC25, genome GCF_015482775.1 (Alphaproteobacteria); 7 of 9 orthologous groups of one pathway present.

- NadB, Aspartate oxidase (COG0029; EC 1.4.3.16): HW532_RS09635 (WP_213164161.1, 578 aa), HW532_RS10435 (WP_213164302.1, 509 aa)
- NadA, Quinolinate synthase (COG0379; EC 2.5.1.72): HW532_RS10440 (WP_213164303.1, 324 aa)
- NadC, Nicotinate-nucleotide pyrophosphorylase (COG0157; EC 2.4.2.19): HW532_RS07030 (WP_213163710.1, 278 aa)
- PncB, Nicotinate phosphoribosyltransferase (COG1488; EC 6.3.4.21): HW532_RS21920 (WP_213162482.1, 413 aa)
- NadD, Nicotinate mononucleotide adenylyltransferase (COG1057; EC 2.7.7.18): HW532_RS13730 (WP_213161010.1, 216 aa)
- NadE, NAD+ synthase (COG0171; EC 6.3.1.5): HW532_RS20290 (WP_213162194.1, 553 aa)
- PncC, Nicotinamide mononucleotide deamidase (COG1546; EC 3.5.1.42): HW532_RS01870 (WP_213162797.1, 168 aa)
Not found in this genome: NadR (COG1056), NadR3 (COG3172)

Pathway or system: NAD biosynthesis.
